# Monobactam biosynthesis - Cellulomonas wangleii
KEGG pathway cwan00261
Organism: Cellulomonas wangleii (Prokaryotes > Bacteria > Actinomycetota > Cellulomonas)
The steps and any description are KEGG's general ones. This genome's genes are matched to them by orthology.
Class: Metabolism > Biosynthesis of other secondary metabolites

Monobactams are beta-lactam antibiotics containing a monocyclic beta-lactam nucleus, which is structurally different from penicillin and cephalosporin core structures with another fused ring. This diagram shows biosynthesis of nocardicin A, a naturally occurring monobactam, via the pentapeptide formed by condensation of L-4-hydroxyphenylglycine (L-pHPG), L-arginine and L-serine. Other naturally occurring monobactams are also shown but the biosynthetic pathway is not yet fully characterized. Sulfazecin and other 3-aminomonobactamic acid derivatives are derived from serine or threonine, and tabtoxinine-beta-lactam is a phytotoxin. Aztreonam, a synthetic monobactam originally isolated as SQ 26,180 from Chromobacterium violaceum, is the first clinically used monobactam.

## Reactions
* L-Aspartate => 4-Phospho-L-aspartate. ATP + L-Aspartate <=> ADP + 4-Phospho-L-aspartate (R00480, EC 2.7.2.4). Catalysed by aspartate kinase: KG103_16100.
* Sulfate => Adenylyl sulfate. ATP + Sulfate <=> Diphosphate + Adenylyl sulfate (R00529, EC 2.7.7.4). Catalysed by sulfate adenylyltransferase subunit 1: KG103_08750; sulfate adenylyltransferase subunit 2: cysD (KG103_08755).
* Pyruvate + L-Aspartate 4-semialdehyde => (2S,4S)-4-Hydroxy-2,3,4,5-tetrahydrodipicolinate. L-Aspartate 4-semialdehyde + Pyruvate <=> (2S,4S)-4-Hydroxy-2,3,4,5-tetrahydrodipicolinate + H2O (R10147, EC 4.3.3.7). Catalysed by 4-hydroxy-tetrahydrodipicolinate synthase: dapA (KG103_07700).
* (2S,4S)-4-Hydroxy-2,3,4,5-tetrahydrodipicolinate => 2,3,4,5-Tetrahydrodipicolinate. 2,3,4,5-Tetrahydrodipicolinate + NAD+ + H2O <=> (2S,4S)-4-Hydroxy-2,3,4,5-tetrahydrodipicolinate + NADH + H+ (R04198, EC 1.17.1.8). Catalysed by 4-hydroxy-tetrahydrodipicolinate reductase: KG103_07660.
* (2S,4S)-4-Hydroxy-2,3,4,5-tetrahydrodipicolinate => 2,3,4,5-Tetrahydrodipicolinate. 2,3,4,5-Tetrahydrodipicolinate + NADP+ + H2O <=> (2S,4S)-4-Hydroxy-2,3,4,5-tetrahydrodipicolinate + NADPH + H+ (R04199, EC 1.17.1.8). Catalysed by 4-hydroxy-tetrahydrodipicolinate reductase: KG103_07660.
* (S)-4-Hydroxymandelate => 4-Hydroxyphenylglyoxylate. (S)-4-Hydroxymandelate + Oxygen <=> 4-Hydroxyphenylglyoxylate + Hydrogen peroxide (R06633, EC 1.1.3.46). Catalysed by 4-hydroxymandelate oxidase: KG103_10905.

## Other genes on the map
* KG103_16095: aspartate-semialdehyde dehydrogenase [K00133; EC 1.2.1.11]
